# Protein biosynthesis > mRNA quality control > NGD No-Go Decay

Organism: Physcomitrium patens
Source: MapMan bin assignment (PLAZA 5.0)

Protein biosynthesis > mRNA quality control > NGD No-Go Decay > DOM34-HBS1 aberrant mRNA detection complex (2):
- LOC112281342 (protein PELOTA 1)
- LOC112282947 (uncharacterized LOC112282947)

Protein biosynthesis > mRNA quality control > NGD No-Go Decay > Ribosome-associated Quality Control (RQC) complex (4):
LOC112283642, LOC112288515, LOC112288562, LOC112295978

Protein biosynthesis > mRNA quality control > NGD No-Go Decay > peptidyl-tRNA hydrolase (VMS1) (1):
LOC112280580

Identifier: 17.3.3
Parent bin: Protein biosynthesis > mRNA quality control
Child terms with annotated genes: Protein biosynthesis > mRNA quality control > NGD No-Go Decay > DOM34-HBS1 aberrant mRNA detection complex (2); Protein biosynthesis > mRNA quality control > NGD No-Go Decay > Ribosome-associated Quality Control (RQC) complex (4); Protein biosynthesis > mRNA quality control > NGD No-Go Decay > peptidyl-tRNA hydrolase (VMS1) (1)
